Pathway: Peroxisome - Deinococcus peraridilitoris
KEGG pathway dpd04146
Organism: Deinococcus peraridilitoris (Prokaryotes > Bacteria > Deinococcota > Deinococcus)
Genes are placed on KEGG's reference pathway by orthology. The organism may not use every step.
Only part of this genome's gene assignments is listed here.
Class: Cellular Processes > Transport and catabolism

Peroxisomes are essential organelles that play a key role in redox signalling and lipid homeostasis. They contribute to many crucial metabolic processes such as fatty acid oxidation, biosynthesis of ether lipids and free radical detoxification. The biogenesis of peroxisomes starts with the early peroxins PEX3, PEX16 and PEX19 and proceeds via several steps. The import of membrane proteins into peroxisomes needs PEX19 for recognition, targeting and insertion via docking at PEX3. Matrix proteins in the cytosol are recognized by peroxisomal targeting signals (PTS) and transported to the docking complex at the peroxisomal membrane. Peroxisomes' deficiencies lead to severe and often fatal inherited peroxisomal disorders (PD). PDs are usually classified in two groups. The first group is disorders of peroxisome biogenesis which include Zellweger syndrome, and the second group is single peroxisomal enzyme deficiencies.

[Genes]
* Deipe_3713: serine-pyruvate aminotransferase/archaeal aspartate aminotransferase [K00830; EC 2.6.1.44, 2.6.1.45, 2.6.1.51]
